N(7)-methylguanine-tRNA biosynthesis in Drechslerella stenobrocha 248

Class: tRNA modification. Proteins placed by automatic annotation (unreviewed entries).

Member: tRNA (guanine(46)-N(7))-methyltransferase (EC 2.1.1.33). Genes: TRM8 (DRE_01351, W7HLR5)
  guanosine(46) in tRNA + S-adenosyl-L-methionine = N(7)-methylguanosine(46) in tRNA + S-adenosyl-L-homocysteine [RHEA:42708]
Other members. Genes: DRE_02626 (W7I7G6)
